Chorismate biosynthesis in Solitalea canadensis DSM 3403

Class: Metabolic intermediate biosynthesis. Proteins placed by automatic annotation (unreviewed entries).

Sub-pathway: chorismate from D-erythrose 4-phosphate and phosphoenolpyruvate
Step 3 of 7: 3-dehydroquinate dehydratase (EC 4.2.1.10). Genes: aroQ (Solca_1850, H8KW08)
  3-dehydroquinate = 3-dehydroshikimate + H2O [RHEA:21096]
Step 5 of 7: shikimate kinase (EC 2.7.1.71). Genes: aroK (Solca_4416, H8KN73)
  shikimate + ATP = 3-phosphoshikimate + ADP + H(+) [RHEA:13121]
Step 6 of 7: 3-phosphoshikimate 1-carboxyvinyltransferase (EC 2.5.1.19). Genes: aroA (Solca_2601, H8KRQ4)
  3-phosphoshikimate + phosphoenolpyruvate = 5-O-(1-carboxyvinyl)-3-phosphoshikimate + phosphate [RHEA:21256]
Step 7 of 7: chorismate synthase (EC 4.2.3.5). Genes: aroC (Solca_2602, H8KRQ5)
  5-O-(1-carboxyvinyl)-3-phosphoshikimate = chorismate + phosphate [RHEA:21020]
